Entner-Doudoroff pathway in Caballeronia glebae

Class: Carbohydrate metabolism. Proteins placed by automatic annotation (unreviewed entries).

Member: phosphogluconate dehydratase (EC 4.2.1.12). Genes: edd (AWB82_02349, A0A158AJG3)
  6-phospho-D-gluconate = 2-dehydro-3-deoxy-6-phospho-D-gluconate + H2O [RHEA:17277]
